AGORA2 Streptococcus timonensis CSUR P2915: Folate metabolism
Organism: Streptococcus timonensis CSUR P2915
22 reactions and 15 genes.

- chorismate + L-glutamine -> 4-amino-4-deoxychorismate + L-glutamate in the cytosol. 4-amino-4-deoxychorismate synthase (EC 2.6.1.85), encoded by BQ2679_RS10270 or BQ2679_RS04725.
- 4-amino-4-deoxychorismate -> 4-Aminobenzoate + proton + Pyruvate in the cytosol. 4-aminobenzoate synthase (EC 4.1.3.38), encoded by BQ2679_RS04725.
- 2-Amino-4-hydroxy-6-hydroxymethyl-7,8-dihydropteridine + 4-Aminobenzoate -> Dihydropteroate + Water in the cytosol. dihydropteroate synthase (EC 2.5.1.15), encoded by BQ2679_RS03600 or BQ2679_RS03615.
- ATP + Dihydropteroate + L-glutamate -> ADP + 7,8-Dihydrofolate + proton + hydrogenphosphate in the cytosol. dihydrofolate synthase (EC 6.3.2.12), encoded by (BQ2679_RS01580 or BQ2679_RS03605) and (BQ2679_RS03605 or BQ2679_RS01580).
- 7,8-Dihydrofolate + Nicotinamide adenine dinucleotide phosphate <-> Folate + Nicotinamide adenine dinucleotide phosphate - reduced in the cytosol. dihydrofolate reductase (EC 1.5.1.3), encoded by BQ2679_RS04485.
- 7,8-Dihydrofolate + proton + Nicotinamide adenine dinucleotide phosphate - reduced <-> Nicotinamide adenine dinucleotide phosphate + 5,6,7,8-Tetrahydrofolate in the cytosol. Dihydrofolate Reductase (EC 1.5.1.3), encoded by BQ2679_RS04485.
- ATP + L-glutamate + 5,6,7,8-Tetrahydrofolate -> ADP + proton + hydrogenphosphate + Tetrahydrofolyl-[Glu](2) in the cytosol. TetrahydrofolateL-glutamate gamma-ligase (ADP-forming) (EC 6.3.2.17), encoded by BQ2679_RS01580 or BQ2679_RS03605.
- ATP + Formate + 5,6,7,8-Tetrahydrofolate -> 10-Formyltetrahydrofolate + ADP + hydrogenphosphate in the cytosol. Formate-Tetrahydrofolate Ligase (EC 6.3.2.17), encoded by BQ2679_RS07515.
- 10-Formyltetrahydrofolate + ATP + 4 L-glutamate -> 10-formyltetrahydrofolate-[Glu](5) + ADP + 3 Water + proton + hydrogenphosphate in the cytosol. Folylpolyglutamate Synthetase (10Fthf) (EC 6.3.2.17), encoded by (BQ2679_RS01580 or BQ2679_RS03605) and (BQ2679_RS01580 or BQ2679_RS03605).
- Water + 5,10-Methenyltetrahydrofolate <-> 10-Formyltetrahydrofolate + proton in the cytosol. Methenyltetrahydrofolate Cyclohydrolase (EC 3.5.4.9), encoded by BQ2679_RS09245.
- N2-Formyl-N1-(5-phospho-D-ribosyl)glycinamide + 2 proton + 5,6,7,8-Tetrahydrofolate <-> N1-(5-Phospho-D-ribosyl)glycinamide + Water + 5,10-Methenyltetrahydrofolate in the cytosol. rxn03005, encoded by BQ2679_RS01190.
- 5-formyltetrahydrofolate(2-) + proton <-> Water + 5,10-Methenyltetrahydrofolate in the cytosol. aminomethyltransferase, encoded by BQ2679_RS07055.
- 5,10-Methylenetetrahydrofolate + Nicotinamide adenine dinucleotide phosphate <-> 5,10-Methenyltetrahydrofolate + Nicotinamide adenine dinucleotide phosphate - reduced in the cytosol. Methylenetetrahydrofolate Dehydrogenase (NADP) (EC 1.5.1.5), encoded by BQ2679_RS09245.
- 2-Amino-4-hydroxy-6-hydroxymethyl-7,8-dihydropteridine diphosphate + 4-Aminobenzoate -> Dihydropteroate + Diphosphate in the cytosol. dihydropteroate synthase (EC 2.5.1.15), encoded by BQ2679_RS03600 or BQ2679_RS03615.
- Dihydroneopterin -> 2-Amino-4-hydroxy-6-hydroxymethyl-7,8-dihydropteridine + glycolaldehyde in the cytosol. dihydroneopterin aldolase (EC 4.1.2.25), encoded by BQ2679_RS03615.
- 2-Amino-4-hydroxy-6-hydroxymethyl-7,8-dihydropteridine + ATP -> 2-Amino-4-hydroxy-6-hydroxymethyl-7,8-dihydropteridine diphosphate + AMP + proton in the cytosol. 2-amino-4-hydroxy-6-hydroxymethyldihydropteridine diphosphokinase (EC 2.7.6.3), encoded by BQ2679_RS03615.
- 5-formyltetrahydrofolate(2-) + ATP -> ADP + 5,10-Methenyltetrahydrofolate + hydrogenphosphate in the cytosol. 5-Formethyltetrahydrofolate Cyclo-Ligase (EC 6.3.3.2), encoded by BQ2679_RS01760.
- 5-Methyltetrahydrofolate + Nicotinamide adenine dinucleotide phosphate <-> 2 proton + 5,10-Methylenetetrahydrofolate + Nicotinamide adenine dinucleotide phosphate - reduced in the cytosol. methylenetetrahydrofolate reductase NADPH2 (EC 1.5.1.20), encoded by BQ2679_RS09465.
- GTP + Water -> Formamidopyrimidine nucleoside triphosphate in the cytosol. GTP 7, 8-8, 9-Dihydrolase (EC 3.5.4.16), encoded by BQ2679_RS03610.
- Formamidopyrimidine nucleoside triphosphate + Water -> 2,5-Diaminopyrimidine nucleoside triphosphate + Formate + proton in the cytosol. Formamidopyrimidine Nucleoside Triphosphate 7, 8-8, 9-Dihydrolase (EC 3.5.4.16), encoded by BQ2679_RS03610.
- 2,5-Diaminopyrimidine nucleoside triphosphate -> 2,5-Diamino-6-(5-triphosphoryl-3,4-trihydroxy-2-oxopentyl)- amino-4-oxopyrimidine in the cytosol. GTP 7, 8-8, 9-Dihydrolase (EC 3.5.4.16), encoded by BQ2679_RS03610.
- 7,8-dihydroneopterin 3-triphosphate(4-) + Water -> 2,5-Diamino-6-(5-triphosphoryl-3,4-trihydroxy-2-oxopentyl)- amino-4-oxopyrimidine in the cytosol. 2-Amino-4-Hydroxy-6- (Erythro-1, 2, 3-Trihydroxypropyl) Dihydropteridine Triphosphate 7, 8-8, 9-Dihydrolase (EC 3.5.4.16), encoded by BQ2679_RS03610 or BQ2679_RS09135.